Glutathione biosynthesis in Eragrostis curvula

Class: Sulfur metabolism. Proteins placed by automatic annotation (unreviewed entries).

Sub-pathway: glutathione from L-cysteine and L-glutamate
Step 1 of 2: glutamate--cysteine ligase (EC 6.3.2.2). Genes: EJB05_34121 (A0A5J9U372), EJB05_34128 (A0A5J9U4H6), EJB05_32362 (A0A5J9UHJ2)
  L-cysteine + L-glutamate + ATP = gamma-L-glutamyl-L-cysteine + ADP + phosphate + H(+) [RHEA:13285]
Step 2 of 2: glutathione synthase (EC 6.3.2.3). Genes: EJB05_01339 (A0A5J9WRN1), EJB05_03222 (A0A5J9WUJ3), EJB05_03220 (A0A5J9WVR1)
  gamma-L-glutamyl-L-cysteine + glycine + ATP = glutathione + ADP + phosphate + H(+) [RHEA:13557]

Not placed at a step:
Other members. Genes: EJB05_26296 (A0A5J9UKT0), EJB05_26330 (A0A5J9UKX8)
